Pyrimidine synthesis in Aeromonas jandaei Riv2
Subsystem of AGORA2 Aeromonas jandaei Riv2, a genome-scale metabolic model of Aeromonas jandaei Riv2, version 2.01. It holds 24 reactions and 21 genes.

- 2 ATP + L-glutamine + H2O + Bicarbonate => 2 ADP + Carbamoyl phosphate + L-glutamate + 2 H+ + phosphate in the cytosol. Carbamoyl-Phosphate Synthase (Glutamine-Hydrolysing) (EC 6.3.5.5), encoded by g.239699.CDS.3024.
- L-aspartate + Carbamoyl phosphate => N-Carbamoyl-L-aspartate + H+ + phosphate in the cytosol. aspartate carbamoyltransferase (EC 2.1.3.2), encoded by g.239699.CDS.2642 or g.239699.CDS.2784.
- (S)-dihydroorotate + H2O <=> N-Carbamoyl-L-aspartate + H+ in the cytosol. Dihydroorotase (EC 3.5.2.3), encoded by g.239699.CDS.2834 or g.239699.CDS.2695.
- ATP + L-glutamine + H2O + UTP => ADP + CTP + L-glutamate + 2 H+ + phosphate in the cytosol. CTP Synthase (Glutamine) (EC 6.3.4.2), encoded by g.239699.CDS.3024 or g.239699.CDS.3244.
- (S)-dihydroorotate + Ubiquinone-8 => Orotate + Ubiquinol-8 in the cytosol. dihydoorotic acid dehydrogenase (quinone8) (EC 1.3.5.2), encoded by g.239699.CDS.90.
- Orotate + 5-Phospho-alpha-D-ribose 1-diphosphate => Orotidine 5-phosphate + Diphosphate in the cytosol. Orotidine-5-phosphate pyrophosphate phosphoribosyltransferase (EC 2.4.2.10), encoded by g.239699.CDS.2945 or g.239699.CDS.915.
- H+ + Orotidine 5-phosphate => CO2 + UMP in the cytosol. Orotidine-5-Phosphate Decarboxylase (EC 4.1.1.23), encoded by g.239699.CDS.28.
- (S)-dihydroorotate + Menaquinone 8 => Menaquinol 8 + Orotate in the cytosol. dihydroorotic acid (menaquinone-8) (EC 1.3.5.2), encoded by g.239699.CDS.90.
- GTP + Thymidine => dTMP + GDP + H+ in the cytosol. thymidine kinase GTPThymidine (EC 2.7.1.21), no gene assigned.
- ATP + Uridine => ADP + H+ + UMP in the cytosol. Uridine Kinase (ATP:Uridine) (EC 2.7.1.213, 2.7.1.48), encoded by g.239699.CDS.981.
- Cytidine + dCTP => CMP + dCDP + H+ in the cytosol. cytidine kinase (dCTP:Cytidine) (EC 2.7.1.48), encoded by g.239699.CDS.981.
- Cytidine + dUTP => CMP + dUDP + H+ in the cytosol. cytidine kinase (dUTP:Cytidine) (EC 2.7.1.48), encoded by g.239699.CDS.981.
- Cytidine + dATP => CMP + dADP + H+ in the cytosol. cytidine kinase (dATP:Cytidine) (EC 2.7.1.48), encoded by g.239699.CDS.981.
- Cytidine + dGTP => CMP + dGDP + H+ in the cytosol. cytidine kinase (dGTP:Cytidine) (EC 2.7.1.48), encoded by g.239699.CDS.981.
- Cytidine + dTTP => CMP + dTDP + H+ in the cytosol. cytidine kinase (dTTP:Cytidine) (EC 2.7.1.48), encoded by g.239699.CDS.981.
- GTP + Uridine => GDP + H+ + UMP in the cytosol. uridine kinase (GTP:Uridine) (EC 2.7.1.48), encoded by g.239699.CDS.981.
- ITP(3-) + Uridine => H+ + IDP(3-) + UMP in the cytosol. uridine kinase (ITP:Uridine) (EC 2.7.1.48), encoded by g.239699.CDS.981.
- Uridine + UTP => H+ + UDP + UMP in the cytosol. uridine kinase (UTP:Uridine) (EC 2.7.1.48), encoded by g.239699.CDS.981.
- dCTP + Uridine => dCDP + H+ + UMP in the cytosol. uridine kinase (dCTP:Uridine) (EC 2.7.1.48), encoded by g.239699.CDS.981.
- dUTP + Uridine => dUDP + H+ + UMP in the cytosol. uridine kinase (dUTP:Uridine) (EC 2.7.1.48), encoded by g.239699.CDS.981.
- dATP + Uridine => dADP + H+ + UMP in the cytosol. uridine kinase (dATP:Uridine) (EC 2.7.1.48), encoded by g.239699.CDS.981.
- dGTP + Uridine => dGDP + H+ + UMP in the cytosol. uridine kinase (dGTP:Uridine) (EC 2.7.1.48), encoded by g.239699.CDS.981.
- dTTP + Uridine => dTDP + H+ + UMP in the cytosol. uridine kinase (dTTP:Uridine) (EC 2.7.1.48), encoded by g.239699.CDS.981.
- alpha-D-Ribose 5-phosphate + uracil <=> H2O + Pseudouridine 5-phosphate in the cytosol. yUMP synthetase (EC 4.2.1.70), encoded by (g.239699.CDS.2802 and g.239699.CDS.176) or (g.239699.CDS.2304 and (g.239699.CDS.2766 or g.239699.CDS.4021 or g.239699.CDS.1368) and g.239699.CDS.2449 and g.239699.CDS.1892 and g.239699.CDS.804 and g.239699.CDS.876).